Limonene and pinene degradation - Aquihabitans sp. G128
KEGG pathway aqz00903
Organism: Aquihabitans sp. G128 (Prokaryotes > Bacteria > Actinomycetota > Aquihabitans)
Derived from the reference map by orthology, which does not show that the pathway is active here.
Class: Metabolism > Metabolism of terpenoids and polyketides

Reactions:
* Perillyl aldehyde => Perillic acid. Perillyl aldehyde + H2O + NAD+ <=> Perillic acid + NADH + H+ (R06366, EC 1.2.1.3). Catalysed by aldehyde dehydrogenase (NAD+): KSP35_03555, KSP35_04395, KSP35_16605, KSP35_18955.
* Limonene-1,2-epoxide => Limonene-1,2-diol. Limonene-1,2-epoxide + H2O <=> Limonene-1,2-diol (R05784, EC 3.3.2.8). Catalysed by limonene-1,2-epoxide hydrolase: KSP35_15935.
* (4S)-Limonene-1,2-epoxide => (1R,2R,4S)-Limonene-1,2-diol. (4S)-Limonene-1,2-epoxide + H2O <=> (1R,2R,4S)-Limonene-1,2-diol (R09387, EC 3.3.2.8). Catalysed by limonene-1,2-epoxide hydrolase: KSP35_15935.
